Sulfate assimilation in Lingula anatina

Class: Sulfur metabolism. Proteins placed by automatic annotation (unreviewed entries).

Other members. Genes: LOC106170752 (A0A1S3J702)
